Pathway: Nitrogen metabolism - Sporosarcina sp. P33
KEGG pathway spor00910
Organism: Sporosarcina sp. P33 (Prokaryotes > Bacteria > Bacilli > Sporosarcina)
Derived from the reference map by orthology, which does not show that the pathway is active here.
Class: Metabolism > Energy metabolism

Dissimilatory nitrate reduction, nitrate => ammonia (module M00530, partly present):
1. Nitrate => Nitrite. Nitrite + Acceptor + H2O <=> Nitrate + Reduced acceptor (R00798, EC 1.7.99.-). Catalysed by nitrate reductase / nitrite oxidoreductase, alpha subunit: narZ (SporoP33_10900); nitrate reductase / nitrite oxidoreductase, beta subunit: narH (SporoP33_10905); nitrate reductase gamma subunit: SporoP33_10915. Alternatively: Nitrate + Hydroquinone <=> Nitrite + Quinone + H2O (R09497, EC 1.7.5.1). Catalysed by nitrate reductase / nitrite oxidoreductase, alpha subunit: narZ; nitrate reductase / nitrite oxidoreductase, beta subunit: narH; nitrate reductase gamma subunit: SporoP33_10915.
2. Nitrite => Ammonia. Reaction R00787 or R05712. No gene is listed for this step.

Further reactions:
  Ammonia => L-Glutamine. ATP + L-Glutamate + Ammonia <=> ADP + Orthophosphate + L-Glutamine (R00253, EC 6.3.1.2). Catalysed by glutamine synthetase: SporoP33_05680.
  L-Glutamate <=> Ammonia. L-Glutamate + NAD+ + H2O <=> 2-Oxoglutarate + Ammonia + NADH + H+ (R00243, EC 1.4.1.2). Catalysed by glutamate dehydrogenase: SporoP33_03670.
  L-Glutamate <=> Ammonia. L-Glutamate + NADP+ + H2O <=> 2-Oxoglutarate + Ammonia + NADPH + H+ (R00248, EC 1.4.1.4). Catalysed by glutamate dehydrogenase (NADP+): SporoP33_02945.
  CO2 => HCO3-. HCO3- + H+ <=> CO2 + H2O (R10092, EC 4.2.1.1). Catalysed by carbonic anhydrase: SporoP33_05355; carbonic anhydrase: SporoP33_03340.
  2-Nitropropane => Nitrite. Ethylnitronate + Oxygen + Reduced FMN <=> Acetaldehyde + Nitrite + FMN + H2O (R00025, EC 1.13.12.16). Catalysed by nitronate monooxygenase: SporoP33_01550, SporoP33_03875, SporoP33_09560.

Other genes on the map:
  SporoP33_10940: nitrate/nitrite transporter [K02575]
